A KEGG organism pathway
Organism: Lemur catta (Ring-tailed lemur) (Eukaryotes > Animals > Mammals > Primates)
Derived from the reference map by orthology, which does not show that the pathway is active here.

Interactions and regulation (reference wiring, genes placed by orthology)
- Estradiol-17beta binds ESR1/ESR2.
- Estradiol-17beta activates GPER1.
- GPER1 activates 123622308 [GNAS]/123622310 [GNAS].
- 123622308 [GNAS]/123622310 [GNAS] activates SRC and ADCY1 group (ADCY1, ADCY2, ADCY3, ADCY4, ADCY5, ADCY6, ADCY7, ADCY8, ADCY9).
- SRC activates MMP2/MMP9.
- MMP2/MMP9 activates HBEGF.
- HBEGF activates HBEGF.
- HBEGF activates EGFR.
- EGFR activates SHC1 group (SHC1, SHC2, SHC3, SHC4) and PIK3CB group (PIK3CB, PIK3CA, PIK3CD, PIK3R2, PIK3R1, 123634187 [PIK3R1_2_3]).
- SHC1 group activates GRB2.
- GRB2 activates SOS1/SOS2.
- SOS1/SOS2 activates HRAS/KRAS/NRAS.
- HRAS/KRAS/NRAS activates RAF1.
- RAF1 activates MAP2K1/MAP2K2.
- MAP2K1/MAP2K2 activates MAPK3/MAPK1.
- MAPK3/MAPK1 activates ESR1/ESR2 and CREB1 group (CREB1, ATF2, ATF4, CREB3, CREB3L2, CREB3L3, CREB3L4, CREB3L1, ATF6B, 123647634 [CREB5]) by phosphorylation.
- ESR1/ESR2 binds FOS/JUN/SP1.
- PIK3CB group indirectly activates AKT2/AKT3/AKT1.
- ADCY1 group activates 3',5'-Cyclic AMP.
- 3',5'-Cyclic AMP activates PRKACA/PRKACB.
- PRKACA/PRKACB inhibits RAF1.
- The complex of NCOA1/NCOA2/NCOA3 + ESR1/ESR2 induces expression of BCL2, EBAG9, KRT35 group (KRT35, KRT36, KRT9, KRT14, KRT16, KRT15, KRT13, KRT17, KRT19, KRT26, KRT18, KRT25, KRT27, KRT28, KRT12, KRT10, KRT20, KRT23, KRT39, KRT40, KRT32, 123621186 [KRT1], 123621187 [KRT1], 123621188 [KRT1], 123628703 [KRT1], 123644600 [KRT1], 123639953 [KRT1], 123640676 [KRT1], 123625736 [KRT1], 123620874 [KRT1], 123620880 [KRT1], 123620915 [KRT1], 123620916 [KRT1], 123620918 [KRT1], 123620919 [KRT1], 123620920 [KRT1]), CTSD, PGR and GREB1.
- The complex of NCOA1/NCOA2/NCOA3 + ESR1/ESR2 induces expression of PGR, TGFA and RARA.
- POMC activates OPRM1.
- OPRM1 activates GNAI2 group (GNAI2, GNAI1, GNAI3, GNAO1).
- GNAI2 group activates KCNJ3 group (KCNJ3, KCNJ6, KCNJ9, KCNJ5, 123650029 [KCNJ3]).
- 4-Aminobutanoate activates GABBR2/GABBR1.
- GABBR2/GABBR1 activates GNAI2 group.
- GRM1 activates GNAQ.
- GNAQ activates PLCB4 group (PLCB4, PLCB1, PLCB2, PLCB3).
- PLCB4 group activates Diacylglycerol and D-myo-Inositol 1,4,5-trisphosphate.
- D-myo-Inositol 1,4,5-trisphosphate activates ITPR1/ITPR2/ITPR3.
- Diacylglycerol activates PRKCD.
- PRKCD activates ADCY1 group.
- PRKACA/PRKACB inhibits KCNJ3 group.
- PRKACA/PRKACB activates CREB1 group by phosphorylation.
- Calcium cation activates CALM2 group (CALM2, CALM1, CALML3, CALML5, CALML4, CALM3, CALML6, 123636681 [CALM]).
- CALM2 group activates NOS3.
- NOS3 activates Nitric oxide.
- Nitric oxide activates CREB1 group.
- Estradiol-17beta activates ESR1/ESR2.
- ESR1/ESR2 activates SRC.
- SRC activates PIK3CB group and HRAS/KRAS/NRAS.
- AKT2/AKT3/AKT1 activates NOS3.

Genes
- ESR1 (123633382): estrogen receptor isoform X1 [K08550]
- ESR2 (123648194): estrogen receptor beta isoform X1 [K08551]
- HSP90AA1 (123622409): heat shock protein HSP 90-alpha [K04079]
- HSP90AB1 (123631934): heat shock protein HSP 90-beta [K04079]
- HSP90B1 (123639365): endoplasmin [K09487]
- FKBP5 (123632857): peptidyl-prolyl cis-trans isomerase FKBP5 [K09571; EC 5.2.1.8]
- FKBP4 (123640166): peptidyl-prolyl cis-trans isomerase FKBP4 [K09571; EC 5.2.1.8]
- 123631751: heat shock 70 kDa protein 1-like isoform X1 [K03283]
- 123631752: heat shock 70 kDa protein 1-like [K03283]
- 123631753: heat shock 70 kDa protein 1 [K03283]
- 123647169: LOW QUALITY PROTEIN: heat shock cognate 71 kDa protein-like [K03283]
- HSPA8 (123641226): heat shock cognate 71 kDa protein [K03283]
- 123648561: heat shock cognate 71 kDa protein [K03283]
- NCOA1 (123636668): nuclear receptor coactivator 1 isoform X1 [K09101; EC 2.3.1.48]
- NCOA2 (123645013): nuclear receptor coactivator 2 isoform X1 [K11255]
- NCOA3 (123622298): nuclear receptor coactivator 3 isoform X1 [K11256; EC 2.3.1.48]
- BCL2 (123621883): apoptosis regulator Bcl-2 [K02161]
- EBAG9 (123644624): receptor-binding cancer antigen expressed on SiSo cells isoform X1 [K22455]
- KRT35 (123620922): keratin, type I cuticular Ha5 [K07604]
- KRT36 (123620923): keratin, type I cuticular Ha6 [K07604]
- KRT9 (123620924): keratin, type I cytoskeletal 9 [K07604]
- KRT14 (123620925): keratin, type I cytoskeletal 14 [K07604]
- KRT16 (123620926): keratin, type I cytoskeletal 16 [K07604]
- KRT15 (123620927): keratin, type I cytoskeletal 15 [K07604]
- KRT13 (123620928): keratin, type I cytoskeletal 13 [K07604]
- KRT17 (123620929): keratin, type I cytoskeletal 17 [K07604]
- KRT19 (123620930): keratin, type I cytoskeletal 19 [K07604]
- KRT26 (123621179): keratin, type I cytoskeletal 26 [K07604]
- 123621186: keratin, type I cuticular Ha7-like [K07604]
- 123621187: keratin, type I cuticular Ha7-like [K07604]
- 123621188: LOW QUALITY PROTEIN: keratin, type I cytoskeletal 42-like [K07604]
- 123628703: LOW QUALITY PROTEIN: keratin, type I cytoskeletal 18-like [K07604]
- 123644600: LOW QUALITY PROTEIN: keratin, type I cytoskeletal 18-like [K07604]
- KRT18 (123639787): keratin, type I cytoskeletal 18 [K07604]
- 123639953: LOW QUALITY PROTEIN: keratin, type I cytoskeletal 18-like [K07604]
- 123640676: LOW QUALITY PROTEIN: keratin, type I cytoskeletal 18-like [K07604]
- 123625736: keratin, type I cytoskeletal 18-like [K07604]
- 123620874: keratin, type I cytoskeletal 24-like [K07604]
- KRT25 (123620875): keratin, type I cytoskeletal 25 [K07604]
- 123620880: keratin, type I cytoskeletal 24-like [K07604]
- KRT27 (123620882): keratin, type I cytoskeletal 27 [K07604]
- KRT28 (123620883): keratin, type I cytoskeletal 28 [K07604]
- KRT12 (123620884): keratin, type I cytoskeletal 12 [K07604]
- KRT10 (123620885): keratin, type I cytoskeletal 10 [K07604]
- KRT20 (123620887): keratin, type I cytoskeletal 20 [K07604]
- KRT23 (123620888): keratin, type I cytoskeletal 23 [K07604]
- KRT39 (123620889): keratin, type I cytoskeletal 39 [K07604]
- KRT40 (123620890): keratin, type I cytoskeletal 40 [K07604]
- 123620915: keratin, type I cuticular Ha3-I-like isoform X1 [K07604]
- 123620916: keratin, type I cuticular Ha3-I [K07604]
- 123620918: LOW QUALITY PROTEIN: keratin, type I cuticular Ha4-like [K07604]
- 123620919: keratin, type I cuticular Ha1 [K07604]
- 123620920: keratin, type I cuticular Ha8-like [K07604]
- KRT32 (123620921): keratin, type I cuticular Ha2 [K07604]
- CTSD (123642904): cathepsin D [K01379; EC 3.4.23.5]
- GREB1 (123636601): protein GREB1 [K27477]
- PGR (123641934): progesterone receptor isoform X1 [K08556]
- TGFA (123637024): protransforming growth factor alpha isoform X1 [K08774]
- RARA (123620865): retinoic acid receptor alpha isoform X1 [K08527]
- FOS (123646534): proto-oncogene c-Fos [K04379]
- JUN (123635592): transcription factor AP-1 [K04448]
- SP1 (123639764): transcription factor Sp1 isoform X1 [K04684]
- GPER1 (123632546): G-protein coupled estrogen receptor 1 [K04246]
- 123622308: neuroendocrine secretory protein 55-like [K04632]
- 123622310: guanine nucleotide-binding protein G(s) subunit alpha isoforms short isoform X1 [K04632]
- SRC (123622361): proto-oncogene tyrosine-protein kinase Src [K05704; EC 2.7.10.2]
- MMP2 (123625360): 72 kDa type IV collagenase [K01398; EC 3.4.24.24]
- MMP9 (123622569): matrix metalloproteinase-9 [K01403; EC 3.4.24.35]
- HBEGF (123637855): proheparin-binding EGF-like growth factor [K08523]
- ADCY1 (123647256): adenylate cyclase type 1 [K08041; EC 4.6.1.1]
- ADCY2 (123648063): adenylate cyclase type 2 [K08042; EC 4.6.1.1]
- ADCY3 (123636670): adenylate cyclase type 3 [K08043; EC 4.6.1.1]
- ADCY4 (123650680): adenylate cyclase type 4 isoform X1 [K08044; EC 4.6.1.1]
- ADCY5 (123630472): adenylate cyclase type 5 isoform X1 [K08045; EC 4.6.1.1]
- ADCY6 (123640442): adenylate cyclase type 6 isoform X1 [K08046; EC 4.6.1.1]
- ADCY7 (123625466): adenylate cyclase type 7 isoform X1 [K08047; EC 4.6.1.1]
- ADCY8 (123644339): adenylate cyclase type 8 isoform X1 [K08048; EC 4.6.1.1]
- ADCY9 (123632319): adenylate cyclase type 9 isoform X1 [K08049; EC 4.6.1.1]
- PRKACA (123637748): cAMP-dependent protein kinase catalytic subunit alpha isoform X1 [K04345; EC 2.7.11.11]
- PRKACB (123635476): cAMP-dependent protein kinase catalytic subunit beta isoform X1 [K04345; EC 2.7.11.11]
- CREB1 (123644073): cyclic AMP-responsive element-binding protein 1 isoform X1 [K05870]
- ATF2 (123643408): cyclic AMP-dependent transcription factor ATF-2 isoform X1 [K04450]
- ATF4 (123640339): cyclic AMP-dependent transcription factor ATF-4 [K04374]
- CREB3 (123646158): cyclic AMP-responsive element-binding protein 3 [K09048]
- CREB3L2 (123647675): cyclic AMP-responsive element-binding protein 3-like protein 2 isoform X1 [K09048]
- CREB3L3 (123633885): cyclic AMP-responsive element-binding protein 3-like protein 3 isoform X1 [K09048]
- CREB3L4 (123634008): cyclic AMP-responsive element-binding protein 3-like protein 4 isoform X1 [K09048]
- CREB3L1 (123642645): cyclic AMP-responsive element-binding protein 3-like protein 1 isoform X1 [K09048]
- 123647634: cyclic AMP-responsive element-binding protein 5 isoform X1 [K09047]
- ATF6B (123631772): cyclic AMP-dependent transcription factor ATF-6 beta [K09049]
- EGFR (123647442): epidermal growth factor receptor isoform X1 [K04361; EC 2.7.10.1]
- SHC1 (123634038): SHC-transforming protein 1 isoform X1 [K06279]
- SHC2 (123632067): SHC-transforming protein 2 isoform X1 [K17447]
- SHC3 (123645857): SHC-transforming protein 3 [K17448]
- SHC4 (123622389): SHC-transforming protein 4 [K17449]
- GRB2 (123650792): growth factor receptor-bound protein 2 [K04364]
- SOS1 (123636823): son of sevenless homolog 1 isoform X1 [K03099]
- SOS2 (123649468): son of sevenless homolog 2 [K03099]
- HRAS (123642937): GTPase HRas isoform X1 [K02833]
- KRAS (123639921): GTPase KRas [K07827]
- NRAS (123635081): GTPase NRas [K07828]
- RAF1 (123638125): RAF proto-oncogene serine/threonine-protein kinase isoform X1 [K04366; EC 2.7.11.1]
- MAP2K1 (123631625): dual specificity mitogen-activated protein kinase kinase 1 [K04368; EC 2.7.12.2]
- MAP2K2 (123633879): dual specificity mitogen-activated protein kinase kinase 2 [K04369; EC 2.7.12.2]
- MAPK3 (123632778): mitogen-activated protein kinase 3 isoform X1 [K04371; EC 2.7.11.24]
- MAPK1 (123626228): mitogen-activated protein kinase 1 [K04371; EC 2.7.11.24]
- PIK3CB (123629856): phosphatidylinositol 4,5-bisphosphate 3-kinase catalytic subunit beta isoform isoform X1 [K00922; EC 2.7.1.153]
- PIK3CA (123630278): phosphatidylinositol 4,5-bisphosphate 3-kinase catalytic subunit alpha isoform [K00922; EC 2.7.1.153]
- PIK3CD (123634506): phosphatidylinositol 4,5-bisphosphate 3-kinase catalytic subunit delta isoform [K00922; EC 2.7.1.153]
- PIK3R2 (123639706): phosphatidylinositol 3-kinase regulatory subunit beta [K02649]
- PIK3R1 (123648578): phosphatidylinositol 3-kinase regulatory subunit alpha isoform X1 [K02649]
- 123634187: phosphatidylinositol 3-kinase regulatory subunit gamma [K02649]
- AKT2 (123624322): RAC-beta serine/threonine-protein kinase isoform X1 [K04456; EC 2.7.11.1]
- AKT3 (123627566): RAC-gamma serine/threonine-protein kinase isoform X1 [K04456; EC 2.7.11.1]
- AKT1 (123643797): RAC-alpha serine/threonine-protein kinase [K04456; EC 2.7.11.1]
- GABBR2 (123646636): gamma-aminobutyric acid type B receptor subunit 2 [K04615]
- GABBR1 (123632808): gamma-aminobutyric acid type B receptor subunit 1 isoform X1 [K04615]
- GNAI2 (123623249): guanine nucleotide-binding protein G(i) subunit alpha-2 [K04630]
- GNAI1 (123647150): guanine nucleotide-binding protein G(i) subunit alpha-1 [K04630]
- GNAI3 (123635002): guanine nucleotide-binding protein G(i) subunit alpha-3 [K04630]
- GNAO1 (123625313): guanine nucleotide-binding protein G(o) subunit alpha isoform X1 [K04534]
- 123650029: potassium inwardly-rectifying channel subfamily J member 3 [K04997]
- KCNJ3 (123643345): G protein-activated inward rectifier potassium channel 1 isoform X1 [K04997]
- KCNJ6 (123630738): G protein-activated inward rectifier potassium channel 2 [K05000]
- KCNJ9 (123635181): G protein-activated inward rectifier potassium channel 3 [K05002]
- KCNJ5 (123640996): G protein-activated inward rectifier potassium channel 4 [K04999]
- POMC (123636675): pro-opiomelanocortin [K05228]
- OPRM1 (123633394): mu-type opioid receptor isoform X1 [K04215]
- PRKCD (123623170): protein kinase C delta type isoform X1 [K06068; EC 2.7.11.13]
- GNAQ (123646308): guanine nucleotide-binding protein G(q) subunit alpha [K04634]
- PLCB4 (123622057): 1-phosphatidylinositol 4,5-bisphosphate phosphodiesterase beta-4 isoform X1 [K05858; EC 3.1.4.11]
- PLCB1 (123622065): 1-phosphatidylinositol 4,5-bisphosphate phosphodiesterase beta-1 isoform X1 [K05858; EC 3.1.4.11]
- PLCB2 (123624366): 1-phosphatidylinositol 4,5-bisphosphate phosphodiesterase beta-2 isoform X1 [K05858; EC 3.1.4.11]
- PLCB3 (123641430): 1-phosphatidylinositol 4,5-bisphosphate phosphodiesterase beta-3 isoform X1 [K05858; EC 3.1.4.11]
- ITPR1 (123623574): inositol 1,4,5-trisphosphate receptor type 1 isoform X1 [K04958]
- ITPR2 (123639915): inositol 1,4,5-trisphosphate receptor type 2 isoform X1 [K04959]
- ITPR3 (123632820): inositol 1,4,5-trisphosphate receptor type 3 isoform X1 [K04960]
- CALM2 (123636893): calmodulin-2 [K02183]
- CALM1 (123645611): calmodulin-1 [K02183]
- CALML3 (123623035): calmodulin-like protein 3 [K02183]
- CALML5 (123623036): calmodulin-like protein 5 [K02183]
- CALML4 (123631755): calmodulin-like protein 4 [K02183]
- CALM3 (123623919): calmodulin-3 [K02183]
- CALML6 (123634905): LOW QUALITY PROTEIN: calmodulin-like protein 6 [K02183]
- 123636681: calmodulin-alpha-like [K02183]
- NOS3 (123647518): nitric oxide synthase, endothelial [K13242; EC 1.14.13.39]
- GRM1 (123633346): metabotropic glutamate receptor 1 isoform X1 [K04603]

Compounds on the reference map, across all species
Calcium cation; Diacylglycerol; Potassium cation; 4-Aminobutanoate; Nitric oxide; 3',5'-Cyclic AMP; Estradiol-17beta; D-myo-Inositol 1,4,5-trisphosphate

The pathway described above: Estrogen signaling pathway - Lemur catta (Ring-tailed lemur)
KEGG pathway lcat04915
Class: Organismal Systems > Endocrine system

Estrogens are steroid hormones that regulate a plethora of physiological processes in mammals, including reproduction, cardiovascular protection, bone integrity, cellular homeostasis, and behavior. Estrogen mediates its cellular actions through two signaling pathways classified as "nuclear-initiated steroid signaling" and "membrane-initiated steroid signaling". In the "nuclear" pathway, estrogen binds either ERalpha or ERbeta, which in turn translocates to the nucleus, binds DNA at ERE elements and activates the expression of ERE-dependent genes. In "membrane" pathway, Estrogen can exert its actions through a subpopulation of ER at the plasma membrane (mER) or novel G-protein coupled E2 receptors (GPER). Upon activation of these receptors various signaling pathways (i.e. Ca2+, cAMP, protein kinase cascades) are rapidly activated and ultimately influence downstream transcription factors.

Related pathways
- MAPK signaling pathway; Calcium signaling pathway; PI3K-Akt signaling pathway; Vascular smooth muscle contraction; GABAergic synapse; Ovarian steroidogenesis
